Pyrimidine metabolism in unclassified Clostridiales 5 (metagenomic species pangenome msp_0319)
Subsystem of Gut microbiome atlas model msp_0319, a genome-scale metabolic model of unclassified Clostridiales 5 (metagenomic species pangenome msp_0319). It holds 49 reactions.
The model file names no subsystems; reactions are grouped by the subsystem or pathway that their identifiers have in BiGG, VMH, KEGG or MetaCyc, so a group may be only a fragment of its pathway.

1. Cytidine-5'-monophosphate phosphoribo(deoxyribo)hydrolase, EC 3.2.2.10
   H2O + CMP <=> ribose-5-phosphate + Cytosine  (cytosol)

2. Uracil hydro-lyase (adding D-ribose 5-phosphate), EC 4.2.1.70
   Uracil + ribose-5-phosphate => H2O + Pseudouridine 5'-phosphate  (cytosol)

3. Cytidine:orthophosphate alpha-D-ribosyltransferase, EC 2.4.2.2
   Phosphate + H+ + Cytidine <=> Cytosine + Ribose 1-phosphate  (cytosol)

4. Uridine:orthophosphate ribosyltransferase, EC 2.4.2.2, 2.4.2.3
   Phosphate + H+ + Uridine <=> Uracil + Ribose 1-phosphate  (cytosol)

5. UMP:pyrophosphate phosphoribosyltransferase, EC 2.4.2.9
   Uracil + PRPP => PPi + UMP  (cytosol)

6. ATP:nucleoside-phosphate phosphotransferase, EC 2.7.4.4, 2.7.4.14, 2.7.4.22, 2.7.4.-
   ATP + UMP <=> ADP + UDP  (cytosol)

7. Uridine 5'-monophosphate phosphohydrolase, EC 3.1.3.5, 3.1.3.5
   H2O + UMP => Phosphate + H+ + Uridine  (cytosol)

8. ATP:uridine 5'-phosphotransferase, EC 2.7.1.48
   ATP + Uridine => ADP + UMP  (cytosol)

9. UTP:uridine 5'-phosphotransferase, EC 2.7.1.48
   UTP + Uridine => UDP + UMP  (cytosol)

10. GTP:uridine 5'-phosphotransferase, EC 2.7.1.48
   GTP + Uridine => GDP + UMP  (cytosol)

11. ITP:uridine 5'-phosphotransferase, EC 2.7.1.48
   ITP + Uridine => IDP + UMP  (cytosol)

12. dGTP:uridine 5'-phosphotransferase, EC 2.7.1.48
   dGTP + Uridine => UMP + dGDP  (cytosol)

13. dUTP:uridine 5'-phosphotransferase, EC 2.7.1.48
   Uridine + dUTP => UMP + dUDP  (cytosol)

14. ATP:dTMP phosphotransferase, EC 2.7.4.4, 2.7.4.9
   ATP + dUMP <=> ADP + dUDP  (cytosol)

15. 5,6-Dihydrouracil:NAD+ oxidoreductase, EC 1.3.1.1
   NADH + H+ + Uracil => NAD + Hydrouracil  (cytosol)

16. 5,6-Dihydrouracil amidohydrolase, EC 3.5.2.2
   H2O + Hydrouracil => H+ + 3-Ureidopropanoate  (cytosol)

17. N-Carbamoyl-beta-alanine amidohydrolase, EC 3.5.1.6
   H2O + 2 H+ + 3-Ureidopropanoate => CO2 + NH3 + beta-Alanine  (cytosol)

18. deoxyuridine:orthophosphate 2-deoxy-D-ribosyltransferase, EC 2.4.2.1, 2.4.2.4, 2.4.2.23, 2.4.2.2
   Phosphate + H+ + Deoxyuridine <=> Uracil + deoxyribose-1-phosphate  (cytosol)

19. Thymidine:orthophosphate deoxyribosyltransferase, EC 2.4.2.4
   Phosphate + H+ + Thymidine <=> Thymine + deoxyribose-1-phosphate  (cytosol)

20. 5,6-Dihydrothymine:NAD+ oxidoreductase, EC 1.3.1.1
   NADH + H+ + Thymine => NAD + Dihydrothymine  (cytosol)

21. 5,6-Dihydrothymine amidohydrolase, EC 3.5.2.2
   H2O + Dihydrothymine => H+ + 3-Ureidoisobutyrate  (cytosol)

22. 3-Ureidoisobutyrate amidohydrolase, EC 3.5.1.6
   H2O + 2 H+ + 3-Ureidoisobutyrate => CO2 + NH3 + 3-Aminoisobutanoate  (cytosol)

23. Cytidine-5'-monophosphate phosphohydrolase, EC 3.1.3.5, 3.1.3.5
   H2O + CMP => Phosphate + H+ + Cytidine  (cytosol)

24. ATP:cytidine 5'-phosphotransferase, EC 2.7.1.48
   ATP + Cytidine => ADP + CMP  (cytosol)

25. UTP:cytidine 5'-phosphotransferase, EC 2.7.1.48
   UTP + Cytidine => UDP + CMP  (cytosol)

26. GTP:cytidine 5'-phosphotransferase, EC 2.7.1.48
   GTP + Cytidine => GDP + CMP  (cytosol)

27. ITP:cytidine 5'-phosphotransferase, EC 2.7.1.48
   ITP + Cytidine => CMP + IDP  (cytosol)

28. Cytidine aminohydrolase, EC 3.5.4.5
   H2O + H+ + Cytidine => NH3 + Uridine  (cytosol)

29. dGTP:cytidine 5'-phosphotransferase, EC 2.7.1.48
   dGTP + Cytidine => CMP + dGDP  (cytosol)

30. dUTP:cytidine 5'-phosphotransferase, EC 2.7.1.48
   dUTP + Cytidine => CMP + dUDP  (cytosol)

31. ATP:CMP phosphotransferase, EC 2.7.4.14
   ATP + CMP <=> ADP + CDP  (cytosol)

32. UTP:ammonia ligase(ADP-forming), EC 6.3.4.2
   ATP + NH3 + UTP <=> ADP + Phosphate + CTP + 2 H+  (cytosol)

33. UTP:ammonia ligase(ADP-forming), EC 6.3.4.2
   H2O + ATP + L-Glutamine + UTP => ADP + Phosphate + L-Glutamate + CTP + 2 H+  (cytosol)

34. Carbon-dioxide:L-glutamine amido-ligase (ADP-forming,, EC 6.3.5.5
   H2O + 2 ATP + L-Glutamine + H2CO3 => 2 ADP + Phosphate + L-Glutamate + H+ + Carbamoylphosphate  (cytosol)

35. (S)-Dihydroorotate:(acceptor) oxidoreductase, EC 1.3.1.14, 1.3.99.11, 1.3.3.2
   NADH + H+ + Orotate => NAD + S-Dihydroorotate  (cytosol)

36. (S)-Dihydroorotate amidohydrolase, EC 3.5.2.3
   H2O + S-Dihydroorotate <=> H+ + N-Carbamoyl-L-aspartate  (cytosol)

37. ATP:dTMP phosphotransferase, EC 2.7.4.12, 2.7.4.9
   ATP + dTMP <=> ADP + dTDP  (cytosol)

38. Deoxycytidine aminohydrolase, EC 3.5.4.14, 3.5.4.5
   H2O + H+ + Deoxycytidine => NH3 + Deoxyuridine  (cytosol)

39. ATP:deoxyuridine 5'-phosphotransferase, EC 2.7.1.21
   ATP + Deoxyuridine => ADP + dUMP  (cytosol)

40. 5'-nucleotidase (dUMP), EC 3.1.3.5, 3.1.3.5
   H2O + dUMP => Phosphate + H+ + Deoxyuridine  (cytosol)

41. ATP:pseudouridine 5'-phosphotransferase, EC 2.7.1.83
   ATP + Pseudouridine => ADP + Pseudouridine 5'-phosphate  (cytosol)

42. 2',3'-Cyclic UMP 3'-nucleotidohydrolase, EC 3.1.4.16
   H2O + 2',3'-Cyclic UMP => 3'-UMP  (cytosol)

43. Uridine 3'-monophosphate phosphohydrolase, EC 3.1.3.6
   H2O + 3'-UMP => Phosphate + H+ + Uridine  (cytosol)

44. 2',3'-Cyclic CMP 3'-nucleotidohydrolase, EC 3.1.4.16
   H2O + 2',3'-Cyclic CMP => 3'-CMP  (cytosol)

45. Cytidine 3'-phosphate phosphohydrolase, EC 3.1.3.6
   H2O + 3'-CMP => Phosphate + H+ + Cytidine  (cytosol)

46. Ribonucleotide reductase: UTP, EC 1.17.4.2
   UTP + trdrd => H2O + dUTP + trdox  (cytosol)

47. dUTP nucleotidohydrolase, EC 3.6.1.19, 3.6.1.23
   H2O + dUTP => PPi + dUMP  (cytosol)

48. TRDR, EC 1.6.4.5, 1.8.1.9
   NADP + trdrd => NADPH + H+ + trdox  (cytosol)

49. 2'-Deoxyuridine 5'-diphosphate:oxidized-thioredoxin, EC 1.17.4.1
   UDP + trdrd => H2O + dUDP + trdox  (cytosol)